Pathway: Dioxin degradation - Gordonia hongkongensis
KEGG pathway ghn00621
Organism: Gordonia hongkongensis (Prokaryotes > Bacteria > Actinomycetota > Gordonia)
Derived from the reference map by orthology, which does not show that the pathway is active here.
Class: Metabolism > Xenobiotics biodegradation and metabolism

[Reactions]
- 2-Hydroxy-2,4-pentadienoate => 4-Hydroxy-2-oxopentanoate. 2-Hydroxy-2,4-pentadienoate + H2O <=> 4-Hydroxy-2-oxopentanoate (R02601, EC 4.2.1.80). Catalysed by 2-keto-4-pentenoate hydratase: MVF96_04195, MVF96_20970.
- 4-Hydroxy-2-oxopentanoate => Pyruvate + Acetaldehyde. Acetaldehyde + Pyruvate <=> 4-Hydroxy-2-oxopentanoate (R00750, EC 4.1.3.39). Catalysed by 4-hydroxy 2-oxovalerate aldolase: dmpG (MVF96_04205), dmpG (MVF96_20935).
- Acetaldehyde => Acetyl-CoA. Acetaldehyde + CoA + NAD+ <=> Acetyl-CoA + NADH + H+ (R00228, EC 1.2.1.10). Catalysed by acetaldehyde dehydrogenase: MVF96_04200, MVF96_20930.
- 2-Hydroxymuconate <=> gamma-Oxalocrotonate (R03966, EC 5.3.2.6). Catalysed by 4-oxalocrotonate tautomerase: MVF96_14620, MVF96_20960.
- gamma-Oxalocrotonate => 2-Hydroxy-2,4-pentadienoate. gamma-Oxalocrotonate <=> 2-Hydroxy-2,4-pentadienoate + CO2 (R02602, EC 4.1.1.77). Catalysed by 2-oxo-3-hexenedioate decarboxylase: MVF96_20965.
